Target: Mgme1
Organism: Mus musculus (translated from human by orthology)
Identifier: Q9CXC3
Protein name: Mitochondrial genome maintenance exonuclease 1

Regulation collected from pathway and interaction resources:
Ar (Androgen receptor) regulates transcription of Mgme1 [HTRIdb; PMID 20610535]
Foxp3 (Forkhead box protein P3) regulates transcription of Mgme1 [HTRIdb; PMID 20554955]